A KEGG organism pathway
Organism: Caldicellulosiruptor naganoensis (Prokaryotes > Bacteria > other Bacillota > Caldicellulosiruptor)
The steps and any description are KEGG's general ones. This genome's genes are matched to them by orthology.
Only part of this genome's gene assignments is listed here.

Reaction sequence 1 (genes listed for only part of it):
1) L-Valine <=> 3-Methyl-2-oxobutanoic acid. L-Valine + 2-Oxoglutarate <=> 3-Methyl-2-oxobutanoic acid + L-Glutamate (R01214, EC 2.6.1.42). Catalysed by branched-chain amino acid aminotransferase: ilvE (OTJ99_002015).
2) 3-Methyl-2-oxobutanoic acid => 2-Dehydropantoate. 5,10-Methylenetetrahydrofolate + 3-Methyl-2-oxobutanoic acid + H2O <=> Tetrahydrofolate + 2-Dehydropantoate (R01226, EC 2.1.2.11). Catalysed by 3-methyl-2-oxobutanoate hydroxymethyltransferase: panB (OTJ99_001858).
3) 2-Dehydropantoate <=> (R)-Pantoate. Reaction R02472.
4) New starting compound: L-Aspartate => beta-Alanine. L-Aspartate <=> beta-Alanine + CO2 (R00489, EC 4.1.1.11). Catalysed by aspartate 1-decarboxylase: OTJ99_001856.
5) (R)-Pantoate + beta-Alanine => Pantothenate. ATP + (R)-Pantoate + beta-Alanine <=> AMP + Diphosphate + Pantothenate (R02473, EC 6.3.2.1). Catalysed by pantoate--beta-alanine ligase: panC (OTJ99_001857).

Further reactions:
D-4'-Phosphopantothenate => (R)-4'-Phosphopantothenoyl-L-cysteine. CTP + D-4'-Phosphopantothenate + L-Cysteine <=> CMP + Diphosphate + (R)-4'-Phosphopantothenoyl-L-cysteine (R04231, EC 6.3.2.5). Catalysed by phosphopantothenoylcysteine decarboxylase / phosphopantothenate---cysteine ligase: coaBC (OTJ99_001178).
(R)-4'-Phosphopantothenoyl-L-cysteine => Pantetheine 4'-phosphate. (R)-4'-Phosphopantothenoyl-L-cysteine <=> Pantetheine 4'-phosphate + CO2 (R03269, EC 4.1.1.36). Catalysed by phosphopantothenoylcysteine decarboxylase / phosphopantothenate---cysteine ligase: coaBC.
Pantetheine 4'-phosphate <=> Dephospho-CoA. ATP + Pantetheine 4'-phosphate <=> Diphosphate + Dephospho-CoA (R03035, EC 2.7.7.3). Catalysed by pantetheine-phosphate adenylyltransferase: coaD (OTJ99_001510).
Pantothenate => D-4'-Phosphopantothenate. ATP + Pantothenate <=> ADP + D-4'-Phosphopantothenate (R03018, EC 2.7.1.33). Catalysed by type III pantothenate kinase: OTJ99_002086.
Pantetheine 4'-phosphate <=> Dephospho-CoA. Dephospho-CoA + H2O <=> Pantetheine 4'-phosphate + AMP (R03036, EC 3.6.1.9). Catalysed by nucleoside triphosphate diphosphatase: mazG (OTJ99_000555).
CoA + Apo-[acyl-carrier protein] => Acyl-carrier protein + Adenosine 3',5'-bisphosphate. CoA + Apo-[acyl-carrier protein] <=> Adenosine 3',5'-bisphosphate + Acyl-carrier protein (R01625, EC 2.7.8.7). Catalysed by holo-[acyl-carrier protein] synthase: acpS (OTJ99_000805).
Pyruvate => (S)-2-Acetolactate. (S)-2-Acetolactate + CO2 <=> 2 Pyruvate (R00226, EC 2.2.1.6). Catalysed by acetolactate synthase I/II/III large subunit: ilvB (OTJ99_002013), ilvB (OTJ99_002133); acetolactate synthase I/III small subunit: ilvN (OTJ99_002132).
(S)-2-Acetolactate => (R)-2,3-Dihydroxy-3-methylbutanoate. (R)-2,3-Dihydroxy-3-methylbutanoate + NADP+ <=> (S)-2-Acetolactate + NADPH + H+ (R04439, EC 1.1.1.86). Catalysed by ketol-acid reductoisomerase: ilvC (OTJ99_002131).
(R)-2,3-Dihydroxy-3-methylbutanoate => 3-Methyl-2-oxobutanoic acid. (R)-2,3-Dihydroxy-3-methylbutanoate <=> 3-Methyl-2-oxobutanoic acid + H2O (R04441, EC 4.2.1.9). Catalysed by dihydroxy-acid dehydratase: ilvD (OTJ99_002014).
Pantetheine => Pantetheine 4'-phosphate. ATP + Pantetheine <=> ADP + Pantetheine 4'-phosphate (R02971, EC 2.7.1.33). Catalysed by type III pantothenate kinase: OTJ99_002086.
N-((R)-Pantothenoyl)-L-cysteine => (R)-4'-Phosphopantothenoyl-L-cysteine. ATP + N-((R)-Pantothenoyl)-L-cysteine <=> ADP + (R)-4'-Phosphopantothenoyl-L-cysteine (R04391, EC 2.7.1.33). Catalysed by type III pantothenate kinase: OTJ99_002086.

Name of this pathway: Pantothenate and CoA biosynthesis - Caldicellulosiruptor naganoensis
KEGG pathway cnag00770
Class: Metabolism > Metabolism of cofactors and vitamins

Modules complete in this genome:
Valine/isoleucine biosynthesis, pyruvate => valine / 2-oxobutanoate => isoleucine (M00019)
